# Protein biosynthesis > ribosome biogenesis > small ribosomal subunit (SSU) > SSU processome > pre-40S ribosomal subunit nuclear assembly > assembly factor (RRP5)

Organism: Oryza sativa Japonica Group
Source: MapMan bin assignment (MapMan store resource 541)

Genes assigned to this bin (1):
- LOC_Os07g10350

Identifier: 17.1.3.2.1.9
Parent bin: Protein biosynthesis > ribosome biogenesis > small ribosomal subunit (SSU) > SSU processome > pre-40S ribosomal subunit nuclear assembly
